MapMan bin: Chromatin organisation > post-translational histone modification > histone acetylation > NuA4 histone acetyltransferase complex > Piccolo module > component EPL1
Species: Trifolium pratense
Database: MapMan bin assignment (PLAZA 5.0)
Identifier: 12.3.1.1.1.1
Parent bin: Chromatin organisation > post-translational histone modification > histone acetylation > NuA4 histone acetyltransferase complex > Piccolo module

Genes assigned to this bin (1):
- TPR.G6290
